Starch and sucrose metabolism - Dolichospermum heterosporum
KEGG pathway dht00500
Organism: Dolichospermum heterosporum (Prokaryotes > Bacteria > Cyanobacteriota > Dolichospermum)
Genes are placed on KEGG's reference pathway by orthology. The organism may not use every step.
Only part of this genome's gene assignments is listed here.
Class: Metabolism > Carbohydrate metabolism

[Glycogen biosynthesis, glucose-1P => glycogen/starch (module M00854, complete in this genome)]
(1) D-Glucose 1-phosphate => UDP-glucose. Reaction R00289.
(2) UDP-glucose => Amylose. Reaction R00292.
(3) From the substrate of step 1: D-Glucose 1-phosphate => ADP-glucose. ATP + D-Glucose 1-phosphate <=> Diphosphate + ADP-glucose (R00948, EC 2.7.7.27). Catalysed by glucose-1-phosphate adenylyltransferase: NG743_00330.
(4) ADP-glucose => Amylose. ADP-glucose + Amylose <=> ADP + Amylose (R02421, EC 2.4.1.21). Catalysed by starch synthase: glgA (NG743_05580).
(5) Amylose <=> Starch (R02110, EC 2.4.1.18). Catalysed by 1,4-alpha-glucan branching enzyme: glgB (NG743_13000); 1,4-alpha-glucan branching enzyme: NG743_21800.

[Further reactions]
  Starch => D-Glucose 1-phosphate. Starch + Orthophosphate <=> Amylose + D-Glucose 1-phosphate (R02111, EC 2.4.1.1). Catalysed by glycogen phosphorylase: glgP (NG743_13085); 4-alpha-glucanotransferase: malQ (NG743_01240).
  D-Glucose 1-phosphate => CDP-glucose. CTP + D-Glucose 1-phosphate <=> Diphosphate + CDP-glucose (R00956, EC 2.7.7.33). Catalysed by glucose-1-phosphate cytidylyltransferase: rfbF (NG743_11830).
  D-Glucose => D-Glucose 6-phosphate. ATP + D-Glucose <=> ADP + D-Glucose 6-phosphate (R00299, EC 2.7.1.2). Catalysed by glucokinase: NG743_26415.
  Maltose => D-Glucose + Amylose. Amylose + n D-Glucose <=> n Maltose (R05196, EC 2.4.1.25). Catalysed by 4-alpha-glucanotransferase: malQ.
  Sucrose 6'-phosphate => Sucrose. Sucrose 6'-phosphate + H2O <=> Sucrose + Orthophosphate (R00805, EC 3.1.3.24). Catalysed by sucrose-6-phosphatase: NG743_05705.

[Modules complete in this genome]
  Glycogen biosynthesis, glucose-1P => glycogen/starch (M00854)
